Tetrahydrofolylpolyglutamate biosynthesis in Glycine soja

Class: Cofactor biosynthesis. Proteins placed by automatic annotation (unreviewed entries).

Member: tetrahydrofolate synthase (EC 6.3.2.17). Genes: D0Y65_005027 (A0A0B2PZK0), D0Y65_026631 (A0A0B2STX1), D0Y65_037876 (A0A445H2B7)
  (6S)-5,6,7,8-tetrahydrofolyl-(gamma-L-Glu)(n) + L-glutamate + ATP = (6S)-5,6,7,8-tetrahydrofolyl-(gamma-L-Glu)(n+1) + ADP + phosphate + H(+) [RHEA:10580]
